A KEGG organism pathway
Organism: Candidatus Promineifilum breve (Prokaryotes > Bacteria > Chloroflexota > Promineifilum)
The steps and any description are KEGG's general ones. This genome's genes are matched to them by orthology.

[Reaction sequence 1]
Step 1: L-Ornithine <=> L-Glutamate 5-semialdehyde. L-Ornithine + 2-Oxoglutarate <=> L-Glutamate 5-semialdehyde + L-Glutamate (R00667, EC 2.6.1.13). Catalysed by ornithine--oxo-acid transaminase: rocD (CFX0092_A0036).
Step 2: L-Glutamate 5-semialdehyde <=> (S)-1-Pyrroline-5-carboxylate. L-Glutamate 5-semialdehyde <=> (S)-1-Pyrroline-5-carboxylate + H2O (R03314). Non-enzymatic.
Step 3: (S)-1-Pyrroline-5-carboxylate <=> L-Proline. L-Proline + NAD+ <=> (S)-1-Pyrroline-5-carboxylate + NADH + H+ (R01248, EC 1.5.1.2). Catalysed by pyrroline-5-carboxylate reductase: proC (CFX0092_A3097). Alternatively: L-Proline + NADP+ <=> (S)-1-Pyrroline-5-carboxylate + NADPH + H+ (R01251, EC 1.5.1.2). Catalysed by pyrroline-5-carboxylate reductase: proC.
Step 4: L-Proline => (S)-1-Pyrroline-5-carboxylate. L-Proline + Quinone <=> (S)-1-Pyrroline-5-carboxylate + Hydroquinone (R01253, EC 1.5.5.2). Catalysed by proline dehydrogenase: ycgM (CFX0092_A0365).

[Further reactions]
S-Adenosyl-L-methionine => S-Adenosylmethioninamine. S-Adenosyl-L-methionine + H+ <=> S-Adenosylmethioninamine + CO2 (R00178, EC 4.1.1.50). Catalysed by S-adenosylmethionine decarboxylase: CFX0092_A2080.
L-Glutamate 5-semialdehyde => L-Glutamate. L-Glutamate 5-semialdehyde + NADP+ + H2O <=> L-Glutamate + NADPH + H+ (R13148, EC 1.2.1.88). Catalysed by 1-pyrroline-5-carboxylate dehydrogenase: rocA (CFX0092_A0613).
L-Arginine => L-Ornithine. L-Arginine + H2O <=> L-Ornithine + Urea (R00551, EC 3.5.3.1). Catalysed by arginase: rocF (CFX0092_A3470), CFX0092_B0561.
Putrescine => N-Acetylputrescine. Acetyl-CoA + Putrescine <=> CoA + N-Acetylputrescine (R01154, EC 2.3.1.57). Catalysed by diamine N-acetyltransferase: CFX0092_A3263.
Creatinine <=> Creatine. Creatinine + H2O <=> Creatine (R01884, EC 3.5.2.10). Catalysed by creatinine amidohydrolase: CFX0092_A3321.
N-Methylhydantoin <=> N-Carbamoylsarcosine. ATP + N-Methylhydantoin + 2 H2O <=> ADP + Orthophosphate + N-Carbamoylsarcosine (R03187, EC 3.5.2.14). Catalysed by N-methylhydantoinase A: CFX0092_B0161; N-methylhydantoinase B: CFX0092_A1116.
L-Glutamate 5-semialdehyde => L-Glutamate. L-Glutamate 5-semialdehyde + NAD+ + H2O <=> L-Glutamate + NADH + H+ (R00245, EC 1.2.1.88). Catalysed by 1-pyrroline-5-carboxylate dehydrogenase: rocA.
(S)-1-Pyrroline-5-carboxylate => L-Glutamate. (S)-1-Pyrroline-5-carboxylate + NAD+ + 2 H2O <=> L-Glutamate + NADH + H+ (R00707, EC 1.2.1.88). Catalysed by 1-pyrroline-5-carboxylate dehydrogenase: rocA.
L-1-Pyrroline-3-hydroxy-5-carboxylate => Hydroxyproline. Hydroxyproline + NAD+ <=> L-1-Pyrroline-3-hydroxy-5-carboxylate + NADH + H+ (R03291, EC 1.5.1.2). Catalysed by pyrroline-5-carboxylate reductase: proC.
L-1-Pyrroline-3-hydroxy-5-carboxylate => Hydroxyproline. Hydroxyproline + NADP+ <=> L-1-Pyrroline-3-hydroxy-5-carboxylate + NADPH + H+ (R03293, EC 1.5.1.2). Catalysed by pyrroline-5-carboxylate reductase: proC.
L-4-Hydroxyglutamate semialdehyde => L-erythro-4-Hydroxyglutamate. L-erythro-4-Hydroxyglutamate + NADH + H+ <=> L-4-Hydroxyglutamate semialdehyde + NAD+ + H2O (R05051, EC 1.2.1.88). Catalysed by 1-pyrroline-5-carboxylate dehydrogenase: rocA.
L-erythro-4-Hydroxyglutamate => (4R)-4-Hydroxy-2-oxoglutarate. L-erythro-4-Hydroxyglutamate + 2-Oxoglutarate <=> (4R)-4-Hydroxy-2-oxoglutarate + L-Glutamate (R05052, EC 2.6.1.1). Catalysed by aspartate aminotransferase: aspC (CFX0092_A2525), CFX0092_B0617.
L-1-Pyrroline-3-hydroxy-5-carboxylate => L-erythro-4-Hydroxyglutamate. L-1-Pyrroline-3-hydroxy-5-carboxylate + NAD+ + 2 H2O <=> L-erythro-4-Hydroxyglutamate + NADH + H+ (R04444, EC 1.2.1.88). Catalysed by 1-pyrroline-5-carboxylate dehydrogenase: rocA.
L-1-Pyrroline-3-hydroxy-5-carboxylate => L-erythro-4-Hydroxyglutamate. L-1-Pyrroline-3-hydroxy-5-carboxylate + NADP+ + 2 H2O <=> L-erythro-4-Hydroxyglutamate + NADPH + H+ (R04445, EC 1.2.1.88). Catalysed by 1-pyrroline-5-carboxylate dehydrogenase: rocA.
L-Proline <=> D-Proline (R01255, EC 5.1.1.4). Catalysed by proline racemase: CFX0092_A3008.

This pathway is Arginine and proline metabolism - Candidatus Promineifilum breve.
KEGG pathway pbf00330
Class: Metabolism > Amino acid metabolism

[Modules complete in this genome]
Proline degradation, proline => glutamate (M00970)
Proline metabolism (M00972)
